CMP-3-deoxy-D-manno-octulosonate biosynthesis in Afifella marina DSM 2698

Class: Nucleotide-sugar biosynthesis. Proteins placed by automatic annotation (unreviewed entries).

Sub-pathway: CMP-3-deoxy-D-manno-octulosonate from 3-deoxy-D-manno-octulosonate and CTP
Step 1 of 1: 3-deoxy-manno-octulosonate cytidylyltransferase (EC 2.7.7.38). Genes: kdsB (SAMN03080610_01678, A0A1G5NAD9)
  3-deoxy-alpha-D-manno-oct-2-ulosonate + CTP = CMP-3-deoxy-beta-D-manno-octulosonate + diphosphate [RHEA:23448]
